Organism: Triticum dicoccoides
Source: MapMan bin assignment (PLAZA 5.0)

4-epimerase (6):
- LOC119336809 (probable UDP-arabinose 4-epimerase 3)
- LOC119302230 (probable UDP-arabinose 4-epimerase 1)
- LOC119329079 (probable UDP-arabinose 4-epimerase 3)
- LOC119356479 (probable UDP-arabinose 4-epimerase 2)
- TRIDC2BG070250
- LOC119311049 (probable UDP-arabinose 4-epimerase 1)

Salvage (4):
LOC119315191 LOC119322264 LOC119329626 LOC119336812

Mutase (12):
LOC119353854, LOC119356736, LOC119363034, LOC119365967, TRIDC1AG040390, TRIDC3AG044270, TRIDC3BG050180, TRIDC4AG026670, TRIDC4BG024710, TRIDC5AG012840, TRIDC6AG021080, TRIDC6AG025310

MapMan bin: Carbohydrate metabolism > nucleotide sugar biosynthesis > UDP-L-arabinose biosynthesis
Identifier: 3.13.7
Parent bin: Carbohydrate metabolism > nucleotide sugar biosynthesis
Child terms with annotated genes: Carbohydrate metabolism > nucleotide sugar biosynthesis > UDP-L-arabinose biosynthesis > UDP-D-xylose 4-epimerase (6); Carbohydrate metabolism > nucleotide sugar biosynthesis > UDP-L-arabinose biosynthesis > salvage biosynthesis (4); Carbohydrate metabolism > nucleotide sugar biosynthesis > UDP-L-arabinose biosynthesis > UDP-L-arabinose mutase (12)
